5-phospho-alpha-D-ribose 1-diphosphate biosynthesis in Mycolicibacterium tokaiense

Class: Metabolic intermediate biosynthesis. Proteins placed by automatic annotation (unreviewed entries).

Sub-pathway: 5-phospho-alpha-D-ribose 1-diphosphate from D-ribose 5-phosphate (route I)
Step 1 of 1: ribose-phosphate diphosphokinase (EC 2.7.6.1). Genes: prs (NCTC10821_04134, A0A378TLA3)
  D-ribose 5-phosphate + ATP = 5-phospho-alpha-D-ribose 1-diphosphate + AMP + H(+) [RHEA:15609]
